Organism: Massilia timonae CCUG 45783. Proteins placed by automatic annotation (unreviewed entries).

Sub-pathway: acetoacetate and fumarate from L-phenylalanine
Step 4 of 6: homogentisate 1,2-dioxygenase (EC 1.13.11.5). Genes: hmgA (HMPREF9710_04744, K9D9L5)
  homogentisate + O2 = 4-maleylacetoacetate + H(+) [RHEA:15449]

Pathway: L-phenylalanine degradation (amino-acid degradation) in Massilia timonae CCUG 45783.
